Pyrimidine degradation in Tolumonas auensis DSM 9187

Genome GCF_000023065.1 (Gammaproteobacteria); 4 of 7 orthologous groups present.

- RidA, Enamine deaminase RidA (COG0251; EC 3.5.99.10): TOLA_RS14240 (WP_015879823.1, 128 aa)
  (1) 2-iminobutanoate + H2O = 2-oxobutanoate + NH4(+). (2) 2-iminopropanoate + H2O = pyruvate + NH4(+)
- NfnB, Malonic semialdehyde reductase (COG0778; EC 1.1.1.298): TOLA_RS09220 (WP_015878895.1, 212 aa), TOLA_RS11055 (WP_015879244.1, 240 aa), TOLA_RS13695 (WP_015879733.1, 184 aa)
  3-hydroxypropanoate + NADP(+) = 3-oxopropanoate + NADPH + H(+)
- RutF, NADH-flavin reductase (COG1853; EC 1.5.1.42): TOLA_RS05040 (WP_012729207.1, 195 aa)
  FMNH2 + NAD(+) = FMN + NADH + 2 H(+)
- UraA, Xanthine/uracil permease (COG2233): TOLA_RS07355 (WP_015878528.1, 421 aa)
Not found in this genome: SsuD (COG2141), PncA (COG1335), YdfG (COG4221)
